Organism: Punica granatum
Source: MapMan bin assignment (PLAZA 5.0)

Genes assigned to this bin (6):
PGR004G0838, PGR102G0713, PGR102G1988, PGR102G2840, PGR119G0809, PGR142G1075

MapMan bin: Phytohormone action > ethylene > perception and signal transduction > signal transducer (EIN3/EIL)
Identifier: 11.5.2.8
Parent bin: Phytohormone action > ethylene > perception and signal transduction
